# Glutathione metabolism - Streptococcus agalactiae NEM316 (serotype III)
KEGG pathway san00480
Organism: Streptococcus agalactiae NEM316 (serotype III) (Prokaryotes > Bacteria > Bacilli > Streptococcus)
Derived from the reference map by orthology, which does not show that the pathway is active here.
Class: Metabolism > Metabolism of other amino acids

## Glutathione biosynthesis, glutamate => glutathione (module M00118, partly present)
1. L-Glutamate => gamma-L-Glutamyl-L-cysteine. ATP + L-Glutamate + L-Cysteine <=> ADP + Orthophosphate + gamma-L-Glutamyl-L-cysteine (R00894, EC 6.3.2.2). Catalysed by glutamate---cysteine ligase: gbs1862.
2. gamma-L-Glutamyl-L-cysteine => Glutathione. ATP + gamma-L-Glutamyl-L-cysteine + Glycine <=> ADP + Orthophosphate + Glutathione (R00497, EC 6.3.2.3). Catalysed by glutamate---cysteine ligase / glutathione synthase: gbs1862.

## Further reactions
NADPH + Glutathione disulfide => NADP+ + Glutathione. 2 Glutathione + NADP+ <=> Glutathione disulfide + NADPH + H+ (R00115, EC 1.8.1.7). Catalysed by glutathione reductase (NADPH): gbs1445.
Cys-Gly => Glycine + L-Cysteine. Cys-Gly + H2O <=> L-Cysteine + Glycine (R00899, EC 3.4.11.2). Catalysed by aminopeptidase N: gbs1021.
R-S-Cysteinylglycine => S-Substituted L-cysteine + Glycine. R-S-Cysteinylglycine + H2O <=> S-Substituted L-cysteine + Glycine (R04951, EC 3.4.11.2). Catalysed by aminopeptidase N: gbs1021.

## Compounds on the reference map, across all species
NADPH; NADP+; Acetyl-CoA; L-Glutamate; Glycine; Glutathione; Ascorbate; L-Ornithine; L-Cysteine; Glutathione disulfide; Putrescine; L-Amino acid; Spermidine; gamma-L-Glutamyl-L-cysteine; Spermine; RX; Cys-Gly; Cadaverine; 5-Oxoproline; Trypanothione; R-S-Glutathione; Trypanothione disulfide; Bis-gamma-glutamylcystine; (5-L-Glutamyl)-L-amino acid; Dehydroascorbate; S-Substituted L-cysteine; S-Substituted N-acetyl-L-cysteine; R-S-Cysteinylglycine; Glutathionylspermidine; Glutathionylspermine; Bis(glutathionyl)spermine; Bis(glutathionyl)spermine disulfide; Aminopropylcadaverine; Glutathionylaminopropylcadaverine; Homotrypanothione; Homotrypanothione disulfide; Tryparedoxin; Tryparedoxin disulfide

## Related pathways
Arginine biosynthesis; Alanine, aspartate and glutamate metabolism; Cysteine and methionine metabolism; Taurine and hypotaurine metabolism; Cyanoamino acid metabolism
